One subsystem of EMBL GEMs Roseivivax halodurans JCM 10272, a genome-scale metabolic model of Roseivivax halodurans JCM 10272: 6 reactions and 5 genes.
The model file names no subsystems; reactions are grouped by the subsystem or pathway that their identifiers have in BiGG, VMH, KEGG or MetaCyc, so a group may be only a fragment of its pathway.

1. Benzoate CoA ligase, EC 6.2.1.25
   ATP + CoA + 4 H+ + Benzoate => AMP + Diphosphate + Benzoyl-CoA  (cytosol)
   Genes: WP_037264796.1

2. Benzoylsuccinyl-CoA thiolase
   CoA + 4 H+ + O-Succinylbenzoyl-CoA <=> Succinyl-CoA + Benzoyl-CoA  (cytosol)

3. Succinyl:benzoate CoA transferase
   4 H+ + Succinyl-CoA + Benzoate <=> Succinate + Benzoyl-CoA  (cytosol)

4. VNDH 2, EC 1.2.1.64
   H2O + NAD+ + 4-Hydroxybenzaldehyde => 4-Hydroxybenzoate + 2 H+ + NADH  (cytosol)
   Genes: WP_037266122.1

5. 4-hydroxybenzoate--coenzyme A ligase, EC 6.2.1.27
   4-Hydroxybenzoate + ATP + CoA => AMP + Diphosphate + 4 hydroxybenoyl CoA  (cytosol)
   Genes: WP_037264796.1

6. 4-hydroxybenzoylCoA reducatse
   6 H+ + 4 hydroxybenoyl CoA + Ferredoxin (reduced form 4:2) => H2O + Benzoyl-CoA + Ferredoxin (oxidized form 4:2)  (cytosol)
   Genes: WP_037262885.1 and WP_037266001.1 and WP_037266003.1

Subsystem: Aromatic Compound degradation